LPS lipid A biosynthesis in Litorimonas taeanensis

Class: Bacterial outer membrane biogenesis. Proteins placed by automatic annotation (unreviewed entries).

Member: UDP-N-acetylglucosamine diphosphorylase (EC 2.7.7.23); glucosamine-1-phosphate N-acetyltransferase (EC 2.3.1.157). Genes: glmU (DES40_0868, A0A420WKJ1)
  N-acetyl-alpha-D-glucosamine 1-phosphate + UTP + H(+) = UDP-N-acetyl-alpha-D-glucosamine + diphosphate [RHEA:13509]
  alpha-D-glucosamine 1-phosphate + acetyl-CoA = N-acetyl-alpha-D-glucosamine 1-phosphate + CoA + H(+) [RHEA:13725]
Member: UDP-3-O-(3-hydroxymyristoyl)glucosamine N-acyltransferase (EC 2.3.1.191). Genes: lpxD (DES40_0953, A0A420WL38)
  a UDP-3-O-[(3R)-3-hydroxyacyl]-alpha-D-glucosamine + a (3R)-hydroxyacyl-[ACP] = a UDP-2-N,3-O-bis[(3R)-3-hydroxyacyl]-alpha-D-glucosamine + holo-[ACP] + H(+) [RHEA:53836]
